# Cell cycle organisation > DNA replication > endoreduplication > somatic DNA topoisomerase VI complex > subunit TOP6B

Organism: Chlamydomonas reinhardtii
Source: MapMan bin assignment (PLAZA 5.0)

Genes assigned to this bin (1):
- CHLRE_01g019750v5 (uncharacterized protein)

Identifier: 13.2.6.1.2
Parent bin: Cell cycle organisation > DNA replication > endoreduplication > somatic DNA topoisomerase VI complex
